Organism: Ruegeria pomeroyi DSS-3
Source: RPOM246200Cyc 24.0 (computationally predicted pathway/genome database)

Reactions in order:
1. IMP + H2O + NAD+ <=> XMP + NADH + H+ (EC 1.1.1.205)
   enzyme: inosine-5-monophosphate dehydrogenase, encoded by SPO_RS11160
   enzyme: IMP dehydrogenase, encoded by SPO_RS10345
2. XMP + H2O + L-glutamine + ATP => 2 H+ + L-glutamate + GMP + diphosphate + AMP (EC 6.3.5.2)
   enzyme: GMP synthase (glutamine-hydrolyzing), encoded by SPO_RS10695
   enzyme: glutamine amidotransferase, encoded by SPO_RS05435
3. ATP + GMP => ADP + GDP (EC 2.7.4.8)
   enzyme: guanylate kinase, encoded by SPO_RS09875
4. GDP + ATP => GTP + ADP (EC 2.7.4.6)
   enzyme: nucleoside-diphosphate kinase, encoded by SPO_RS12415
5. GDP + a reduced thioredoxin => dGDP + an oxidized thioredoxin + H2O (EC 1.17.4.1)
   enzyme: ribonucleotide-diphosphate reductase subunit alpha, encoded by SPO_RS10830
6. dGDP + ATP => dGTP + ADP (EC 2.7.4.6)
   enzyme: nucleoside-diphosphate kinase, encoded by SPO_RS12415

Genes (8): SPO_RS11160, SPO_RS10345, SPO_RS10695, SPO_RS05435, SPO_RS09875, SPO_RS12415, SPO_RS10830, SPO_RS16180

This is the pathway superpathway of guanosine nucleotides de novo biosynthesis I

Identifier: PWY-7228
Pathway class: Purine Nucleotide De Novo Biosynthesis
Sub-pathways: guanosine deoxyribonucleotides de novo biosynthesis I; guanosine ribonucleotides de novo biosynthesis
Linked pathways: IMP -> Inosine-5'-phosphate Biosynthesis
Evidence: computational
